Cell cycle organisation > mitosis and meiosis > chromosome segregation > prospindle assembly factor (TPX2)
Quercus lobata, MapMan bin assignment (PLAZA 5.0)

Identifier: 13.3.2.1
Parent bin: Cell cycle organisation > mitosis and meiosis > chromosome segregation

Genes assigned to this bin (1):
- LOC115958253 (protein TPX2-like)
